Paraburkholderia_fungorum_MAG_07_testmultiplegenomes (TheMEMOLab/SalmonMicrobialGenomeAtlas_SMGA): Lysine degradation
Organism: Paraburkholderia fungorum
5 reactions and 4 genes.
The model file names no subsystems; reactions are grouped by the subsystem or pathway that their identifiers have in BiGG, VMH, KEGG or MetaCyc, so a group may be only a fragment of its pathway.

- O2 + NADPH + L-Lysine => H2O + NADP+ + N6-Hydroxy-L-lysine in the cytosol. L lysine NADPH oxygen oxidoreductase 6 hydroxylating (EC 1.14.13.59), encoded by Paraburkholderia_fungorum_MAG_07__testmultiplegenomes.RAST.CDS.4988.
- H+ + L-Lysine => CO2 + 1,5-Diaminopentane in the cytosol. L lysine carboxy lyase cadaverine forming (EC 4.1.1.18), encoded by Paraburkholderia_fungorum_MAG_07__testmultiplegenomes.RAST.CDS.8875.
- H+ + NADH + Crotonoyl-CoA => NAD+ + Butanoyl-CoA in the cytosol. Butanoyl CoA acceptor 2 3 oxidoreductase (EC 1.3.1.44, 1.3.8.1), encoded by Paraburkholderia_fungorum_MAG_07__testmultiplegenomes.RAST.CDS.273.
- H2O + NAD+ + 5-Oxopentanoate => 2 H+ + NADH + Glutarate in the cytosol. glutarate semialdehyde NAD plus oxidoreductase (EC 1.2.1.20), encoded by Paraburkholderia_fungorum_MAG_07__testmultiplegenomes.RAST.CDS.8252.
- 6-Amino-2-oxohexanoate => H2O + H+ + Delta1-Piperideine-2-carboxylate in the cytosol. R04175, encoded by unknown gene.

Genes: Paraburkholderia_fungorum_MAG_07__testmultiplegenomes.RAST.CDS.4988, Paraburkholderia_fungorum_MAG_07__testmultiplegenomes.RAST.CDS.8875, Paraburkholderia_fungorum_MAG_07__testmultiplegenomes.RAST.CDS.273, Paraburkholderia_fungorum_MAG_07__testmultiplegenomes.RAST.CDS.8252